Ribosome 30S subunit in Bradyrhizobium japonicum USDA 6

Genome GCF_000284375.1 (Alphaproteobacteria); 21 of 21 orthologous groups present.

- RpsA, Ribosomal protein S1 (COG0539): BJ6T_RS03595 (WP_014490919.1, 567 aa)
- RpsB, Ribosomal protein S2 (COG0052): BJ6T_RS23335 (WP_014494934.1, 331 aa)
- RpsC, Ribosomal protein S3 (COG0092): BJ6T_RS21125 (WP_014494500.1, 241 aa)
- RpsD, Ribosomal protein S4 or related protein (COG0522): BJ6T_RS19320 (WP_014494148.1, 205 aa)
- RpsE, Ribosomal protein S5 (COG0098): BJ6T_RS21180 (WP_014494507.1, 198 aa)
- RpsF, Ribosomal protein S6 (COG0360): BJ6T_RS27530 (WP_014495806.1, 168 aa)
- RpsG, Ribosomal protein S7 (COG0049): BJ6T_RS21075 (WP_027520967.1, 156 aa)
- RpsH, Ribosomal protein S8 (COG0096): BJ6T_RS21165 (WP_014494505.1, 132 aa)
- RpsI, Ribosomal protein S9 (COG0103): BJ6T_RS22730 (WP_007611021.1, 159 aa)
- RpsJ, Ribosomal protein S10 (COG0051): BJ6T_RS21090 (WP_002712302.1, 102 aa)
- RpsK, Ribosomal protein S11 (COG0100): BJ6T_RS21210 (WP_007603045.1, 129 aa)
- RpsL, Ribosomal protein S12 (COG0048): BJ6T_RS21070 (WP_007603006.1, 123 aa)
- RpsM, Ribosomal protein S13 (COG0099): BJ6T_RS21205 (WP_014494511.1, 122 aa)
- RpsN, Ribosomal protein S14 (COG0199): BJ6T_RS21160 (WP_014494504.1, 101 aa)
- RpsO, Ribosomal protein S15P/S13E (COG0184): BJ6T_RS03830 (WP_008131787.1, 89 aa)
- RpsP, Ribosomal protein S16 (COG0228): BJ6T_RS02165 (WP_014490649.1, 110 aa)
- RpsQ, Ribosomal protein S17 (COG0186): BJ6T_RS21140 (WP_007603028.1, 82 aa)
- RpsR, Ribosomal protein S18 (COG0238): BJ6T_RS27535 (WP_007592020.1, 79 aa)
- RpsS, Ribosomal protein S19 (COG0185): BJ6T_RS21115 (WP_008136357.1, 92 aa)
- RpsT, Ribosomal protein S20 (COG0268): BJ6T_RS04095 (WP_014491015.1, 88 aa)
- RpsU, Ribosomal protein S21 (COG0828): BJ6T_RS06840 (WP_014491574.1, 92 aa), BJ6T_RS11080 (WP_014492442.1, 98 aa)
